A KEGG organism pathway
Organism: Folsomia candida (Eukaryotes > Animals > other Arthropods > Springtails)
Genes are placed on KEGG's reference pathway by orthology. The organism may not use every step.

## Interactions and regulation (reference wiring, genes placed by orthology)
wb group (wb, LanA, LanB1, LanB2) activates mys.
Col4a1 group (Col4a1, 110856657 [COL2A], 110852837 [COL4A], 110856837 [COL9A]) activates mys.
wb group activates mys.
Col4a1 group activates mys.
wb group activates mys.
Tsp activates mys.
wb group activates mys.
110851118 [FBN1] activates mys.
Tsp activates mys.
Col4a1 group activates mys.
Col4a1 group activates mys.
wb group activates mys.
Tsp activates mys.
Tsp group (Col4a1, Tsp, wb, LanA, LanB1, LanB2, 110856657 [COL2A], 110852837 [COL4A], 110856837 [COL9A], 110851118 [FBN1]) activates the complex of mys + if.
The complex of mys + if activates cher/jbug, rhea, Vinc, Pax/110860428 [PXN], Actn, 110843823 [FERMT2], the complex of 110850948 [PARV]/110851220 [PARV] + stck + Ilk, Fak and Src64B.
Pax/110860428 [PXN] activates 110846425 [ACTB_G1] group (110846425 [ACTB_G1], 110848783 [ACTB_G1], 110848841 [ACTB_G1], 110852416 [ACTB_G1]).
Vinc activates 110846425 [ACTB_G1] group.
rhea activates 110846425 [ACTB_G1] group.
cher/jbug activates 110846425 [ACTB_G1] group.
The complex of 110850948 [PARV]/110851220 [PARV] + stck + Ilk activates 110846425 [ACTB_G1] group.
Actn activates 110846425 [ACTB_G1] group.
Src64B activates Pi3K21B/Pi3K92E.
Pi3K21B/Pi3K92E indirectly activates Akt.
Akt activates Tor by phosphorylation.
Fak activates Pi3K21B/Pi3K92E.
Ilk inhibits 110845357 [GSK3B] by phosphorylation.
Ilk activates Akt by phosphorylation.
110845357 [GSK3B] inhibits arm by phosphorylation.
arm indirectly activates 110851356 [CCND2].
Mtl group (Mtl, 110852029 [RAC1], 110852471 [RAC1], 110853106 [RAC1], 110862161 [RAC1]) indirectly activates 110846425 [ACTB_G1] group.
Cdc42 indirectly activates 110846425 [ACTB_G1] group.
Egfr group (Egfr, 110844319 [FLT1], 110845716 [FLT1], 110850950 [FLT1], 110859900 [FLT1], 110862093 [FLT1], 110862095 [FLT1], 110863226 [FLT1]) binds dock.
dock binds stck.

## Genes
Pi3K92E (110846541): phosphatidylinositol 4,5-bisphosphate 3-kinase catalytic subunit alpha isoform-like [K00922; EC 2.7.1.153]
arm (110847946): catenin beta 1 [K02105]
Pi3K21B (110845224): phosphatidylinositol 3-kinase regulatory subunit alpha-like [K02649]
110845357: glycogen synthase kinase-3 beta-like [K03083; EC 2.7.11.26]
Egfr (110842323): epidermal growth factor receptor-like [K04361; EC 2.7.10.1]
Mtl (110843021): ras-related C3 botulinum toxin substrate 1-like [K04392]
110852029: ras-like GTP-binding protein RhoL [K04392]
110852471: ras-like GTP-binding protein RhoL [K04392]
110853106: ras-related protein ced-10-like [K04392]
110862161: ras-related C3 botulinum toxin substrate 1 [K04392]
Cdc42 (110852274): cdc42 homolog [K04393]
cher (110851458): filamin-A-like isoform X1 [K04437]
jbug (110856313): filamin-A-like isoform X1 [K04437]
Akt (110845158): RAC-beta serine/threonine-protein kinase-like [K04456; EC 2.7.11.1]
Tsp (110863343): cartilage oligomeric matrix protein-like [K04659]
110844319: uncharacterized protein LOC110844319 [K05096; EC 2.7.10.1]
110845716: vascular endothelial growth factor receptor 1-like isoform X1 [K05096; EC 2.7.10.1]
110850950: vascular endothelial growth factor receptor kdr-like [K05096; EC 2.7.10.1]
110859900: receptor-like tyrosine-protein kinase kin-16 [K05096; EC 2.7.10.1]
110862093: vascular endothelial growth factor receptor kdr-like [K05096; EC 2.7.10.1]
110862095: fibroblast growth factor receptor homolog 2-like [K05096; EC 2.7.10.1]
110863226: proto-oncogene tyrosine-protein kinase receptor Ret-like [K05096; EC 2.7.10.1]
LanB2 (110845551): laminin, gamma 1 [K05635]
LanB1 (110856721): laminin, beta 1 [K05636]
wb (110855859): laminin subunit alpha-2-like [K05637]
110846425: actin, muscle [K05692]
110848783: actin, clone 403 [K05692]
110848841: actin-3-like [K05692]
110852416: actin, clone 403-like [K05692]
Actn (110844414): alpha-actinin, sarcomeric isoform X1 [K05699]
Vinc (110862559): vinculin-like isoform X1 [K05700]
Src64B (110842479): tyrosine-protein kinase Src64B-like isoform X1 [K05704; EC 2.7.10.2]
mys (110845848): integrin beta-PS-like isoform X1 [K05719]
Fak (110841658): focal adhesion kinase 1-like isoform X1 [K05725; EC 2.7.10.2]
Pax (110851475): leupaxin-like isoform X1 [K05760]
110860428: paxillin homolog 1-like [K05760]
110852837: collagen alpha-1(IV) chain-like [K06237]
Col4a1 (110862601): collagen alpha-2(IV) chain-like [K06237]
LanA (110842377): laminin, alpha 3/5 [K06240]
rhea (110848827): talin-1-like isoform X1 [K06271]
Ilk (110851117): integrin-linked protein kinase-like [K06272; EC 2.7.11.1]
110850948: beta-parvin-like [K06275]
110851220: beta-parvin-like [K06275]
if (110846170): integrin alpha-PS2-like isoform X1 [K06584]
110851118: mucin-5AC-like [K06825]
Tor (110851607): serine/threonine-protein kinase mTOR-like [K07203; EC 2.7.11.1]
110856837: collagen alpha-1(I) chain-like [K08131]
110851356: G1/S-specific cyclin-D2 [K10151]
110843823: unc-112-related protein-like [K17083]
110856657: collagen type II alpha [K19719]
dock (110844078): NCK adaptor protein 2 [K19862]
stck (110843182): LIM and senescent cell antigen-like-containing domain protein 1 isoform X1 [K23354]

The pathway described above: Integrin signaling - Folsomia candida
KEGG pathway fcd04518
